EMBL GEMs Xylophilus ampelinus CCH5 B3: Pyruvate metabolism
Organism: Xylophilus ampelinus CCH5 B3
8 reactions and 15 genes.
The model file names no subsystems; reactions are grouped by the subsystem or pathway that their identifiers have in BiGG, VMH, KEGG or MetaCyc, so a group may be only a fragment of its pathway.

reaction | equation | compartment | EC | gene rule | PMID
Acetate kinase | Acetate + ATP <-> Acetyl phosphate + ADP | cytosol | 2.7.2.15 | WP_003090282.1 or WP_066123431.1 or WP_083955035.1 | -
Acetyl-CoA synthetase | Acetate + ATP + Coenzyme A -> Acetyl-CoA + AMP + Diphosphate | cytosol | 6.2.1.1 | WP_066119706.1 or WP_066119873.1 or WP_066120849.1 | -
D-Lactaldehyde NAD+ oxidoreductase (glutathione-formylating) | Reduced glutathione + D-Lactaldehyde + Nicotinamide adenine dinucleotide <-> H+ + (R)-S-Lactoylglutathione + Nicotinamide adenine dinucleotide - reduced | cytosol | - | WP_066113357.1 or WP_066122580.1 | -
D-lactate dehydrogenase | D-Lactate + Nicotinamide adenine dinucleotide <-> H+ + Nicotinamide adenine dinucleotide - reduced + Pyruvate | cytosol | 1.1.1.28 | WP_003121543.1 | -
Pyruvate flavodoxin oxidoreductase | Coenzyme A + H+ + Pyruvate + Flavodoxin (oxidized) - obsolete -> Acetyl-CoA + CO2 + Flavodoxin (reduced) - obsolete | cytosol | 1.2.7.-, 1.2.7.1 | (WP_066115448.1 and WP_066116304.1) or (WP_066116304.1 and WP_083955603.1) | -
Oxaloacetate decarboxylase | H+ + Oxaloacetate -> CO2 + Pyruvate | cytosol | 4.1.1.3 | WP_066115681.1 | -
Alcohol dehydrogenase  reverse rxn  acetaldehyde   ethanol | Acetaldehyde + H+ + Nicotinamide adenine dinucleotide - reduced -> Ethanol + Nicotinamide adenine dinucleotide | cytosol | 1.1.1.71 | WP_066115506.1 or WP_066119310.1 | -
Alcohol dehydrogenase (ethanol) | Ethanol + Nicotinamide adenine dinucleotide <-> Acetaldehyde + H+ + Nicotinamide adenine dinucleotide - reduced | cytosol | 1.1.1.71 | WP_066113357.1 or WP_066115506.1 or WP_066119310.1 | -

Genes: WP_003090282.1, WP_066123431.1, WP_083955035.1, WP_066119706.1, WP_066119873.1, WP_066120849.1, WP_066115506.1, WP_066119310.1, WP_066113357.1, WP_066122580.1, WP_003121543.1, WP_066115681.1, WP_066115448.1, WP_066116304.1, WP_083955603.1